# Aminobenzoate degradation - Mycobacterium stomatepiae
KEGG pathway msto00627
Organism: Mycobacterium stomatepiae (Prokaryotes > Bacteria > Actinomycetota > Mycobacterium)
Derived from the reference map by orthology, which does not show that the pathway is active here.
Class: Metabolism > Xenobiotics biodegradation and metabolism

Reactions:
- 2,3-Dihydroxybenzoate => Catechol. 2,3-Dihydroxybenzoate <=> Catechol + CO2 (R00821, EC 4.1.1.46). Catalysed by 2,3-dihydroxybenzoate decarboxylase: MSTO_37300.
- Benzoyl phosphate => Benzoate. Benzoyl phosphate + H2O <=> Benzoate + Orthophosphate (R01421, EC 3.6.1.7). Catalysed by acylphosphatase: acyP (MSTO_18210).
- 4-Hydroxyphenylglyoxylate => 4-Hydroxybenzaldehyde. 4-Hydroxyphenylglyoxylate <=> 4-Hydroxybenzaldehyde + CO2 (R02672, EC 4.1.1.7). Catalysed by benzoylformate decarboxylase: mdlC_1 (MSTO_08470), mdlC_2 (MSTO_46720).
- Hydroxylaminobenzene => 2-Aminophenol. 2-Aminophenol <=> Hydroxylaminobenzene (R05383, EC 5.4.4.1). Catalysed by (hydroxyamino)benzene mutase: hab (MSTO_27630).
- alpha-Oxo-benzeneacetic acid => Benzaldehyde. alpha-Oxo-benzeneacetic acid <=> Benzaldehyde + CO2 (R01764, EC 4.1.1.7). Catalysed by benzoylformate decarboxylase: mdlC_1, mdlC_2.
- Crotonoyl-CoA => (S)-3-Hydroxybutanoyl-CoA. (S)-3-Hydroxybutanoyl-CoA <=> Crotonoyl-CoA + H2O (R03026, EC 4.2.1.17). Catalysed by enoyl-CoA hydratase: MSTO_12360, echA17 (MSTO_19500), echA8 (MSTO_51070), echA14 (MSTO_56100), MSTO_59290.
- Thiobenzamide => Thiobenzamide S-oxide. Thiobenzamide + Oxygen + NADPH + H+ <=> Thiobenzamide S-oxide + NADP+ + H2O (R07836, EC 1.14.13.-). Catalysed by monooxygenase: ethA (MSTO_40410).
- Thiobenzamide S-oxide => Thiobenzamide S,S-dioxide. Thiobenzamide S-oxide + NADPH + H+ + Oxygen <=> Thiobenzamide S,S-dioxide + NADP+ + H2O (R07837, EC 1.14.13.-). Catalysed by monooxygenase: ethA.
- Benzonitrile => Benzoate. Benzonitrile + 2 H2O <=> Benzoate + Ammonia (R05591, EC 3.5.5.1). Catalysed by nitrilase: MSTO_35290.
- Benzamide => Benzoate. Benzamide + H2O <=> Benzoate + Ammonia (R05590, EC 3.5.1.4). Catalysed by amidase: MSTO_13050, amiC (MSTO_17690), amiB2 (MSTO_53360), amiA2 (MSTO_57740).
